Organism: Aegilops tauschii
Source: MapMan bin assignment (PLAZA 5.0)

Genes assigned to this bin (3):
- AET2Gv20654200
- AET7Gv20010400
- AET7Gv20648000

MapMan bin: Protein biosynthesis > aminoacyl-tRNA synthetase activities > glycine-tRNA ligase
Identifier: 17.2.9
Parent bin: Protein biosynthesis > aminoacyl-tRNA synthetase activities
